MapMan bin: Enzyme classification > EC_5 isomerases > EC_5.4 intramolecular transferase
Species: Schrenkiella parvula
Database: MapMan bin assignment (PLAZA 5.0)
Identifier: 50.5.4
Parent bin: Enzyme classification > EC_5 isomerases

Genes assigned to this bin (5):
Sp1g08370, Sp4g25300, Sp1g18980, Sp5g32200, Sp3g07040
